Pathway: Phenylalanine, tyrosine and tryptophan biosynthesis - Candidatus Solibacter usitatus
KEGG pathway sus00400
Organism: Candidatus Solibacter usitatus (Prokaryotes > Bacteria > Acidobacteriota > Solibacter)
Derived from the reference map by orthology, which does not show that the pathway is active here.
Class: Metabolism > Amino acid metabolism

[Shikimate pathway, phosphoenolpyruvate + erythrose-4P => chorismate (module M00022, complete in this genome)]
1. Phosphoenolpyruvate + D-Erythrose 4-phosphate => 2-Dehydro-3-deoxy-D-arabino-heptonate 7-phosphate. Phosphoenolpyruvate + D-Erythrose 4-phosphate + H2O <=> 2-Dehydro-3-deoxy-D-arabino-heptonate 7-phosphate + Orthophosphate (R01826, EC 2.5.1.54). Catalysed by 3-deoxy-7-phosphoheptulonate synthase: Acid_5467; 3-deoxy-7-phosphoheptulonate synthase: Acid_1065, Acid_7885.
2. 2-Dehydro-3-deoxy-D-arabino-heptonate 7-phosphate => 3-Dehydroquinate. 2-Dehydro-3-deoxy-D-arabino-heptonate 7-phosphate <=> 3-Dehydroquinate + Orthophosphate (R03083, EC 4.2.3.4). Catalysed by 3-dehydroquinate synthase: Acid_7344.
3. 3-Dehydroquinate <=> 3-Dehydroshikimate. 3-Dehydroquinate <=> 3-Dehydroshikimate + H2O (R03084, EC 4.2.1.10). Catalysed by 3-dehydroquinate dehydratase / shikimate dehydrogenase: Acid_7159.
4. 3-Dehydroshikimate <=> Shikimate. Shikimate + NADP+ <=> 3-Dehydroshikimate + NADPH + H+ (R02413, EC 1.1.1.25). Catalysed by 3-dehydroquinate dehydratase / shikimate dehydrogenase: Acid_7159.
5. Shikimate => Shikimate 3-phosphate. ATP + Shikimate <=> ADP + Shikimate 3-phosphate (R02412, EC 2.7.1.71). Catalysed by shikimate kinase: Acid_0777, Acid_4482, Acid_6097.
6. Shikimate 3-phosphate <=> 5-O-(1-Carboxyvinyl)-3-phosphoshikimate. Phosphoenolpyruvate + Shikimate 3-phosphate <=> Orthophosphate + 5-O-(1-Carboxyvinyl)-3-phosphoshikimate (R03460, EC 2.5.1.19). Catalysed by 3-phosphoshikimate 1-carboxyvinyltransferase: Acid_7333.
7. 5-O-(1-Carboxyvinyl)-3-phosphoshikimate => Chorismate. 5-O-(1-Carboxyvinyl)-3-phosphoshikimate <=> Chorismate + Orthophosphate (R01714, EC 4.2.3.5). Catalysed by chorismate synthase: Acid_2745.

[Tryptophan biosynthesis, chorismate => tryptophan (module M00023, complete in this genome)]
1. Chorismate => Anthranilate. Chorismate + Ammonia <=> Anthranilate + Pyruvate + H2O (R00985, EC 4.1.3.27). Catalysed by anthranilate synthase: Acid_0987. Alternatively: Chorismate + L-Glutamine <=> Anthranilate + Pyruvate + L-Glutamate (R00986, EC 4.1.3.27). Catalysed by anthranilate synthase: Acid_0987.
2. Anthranilate <=> N-(5-Phospho-D-ribosyl)anthranilate. N-(5-Phospho-D-ribosyl)anthranilate + Diphosphate <=> Anthranilate + 5-Phospho-alpha-D-ribose 1-diphosphate (R01073, EC 2.4.2.18). Catalysed by anthranilate phosphoribosyltransferase: Acid_3379.
3. N-(5-Phospho-D-ribosyl)anthranilate <=> 1-(2-Carboxyphenylamino)-1-deoxy-D-ribulose 5-phosphate (R03509, EC 5.3.1.24). Catalysed by phosphoribosylanthranilate isomerase: Acid_7889.
4. 1-(2-Carboxyphenylamino)-1-deoxy-D-ribulose 5-phosphate <=> Indoleglycerol phosphate. 1-(2-Carboxyphenylamino)-1-deoxy-D-ribulose 5-phosphate <=> Indoleglycerol phosphate + CO2 + H2O (R03508, EC 4.1.1.48). Catalysed by indole-3-glycerol phosphate synthase: Acid_7890.
5. Indoleglycerol phosphate <=> L-Tryptophan. L-Serine + Indoleglycerol phosphate <=> L-Tryptophan + D-Glyceraldehyde 3-phosphate + H2O (R02722, EC 4.2.1.20). Catalysed by tryptophan synthase alpha chain: Acid_7887; tryptophan synthase beta chain: Acid_7888; tryptophan synthase beta chain: Acid_5748.

[Further reactions]
* Prephenate => Phenylpyruvate. Prephenate <=> Phenylpyruvate + H2O + CO2 (R01373, EC 4.2.1.51). Catalysed by prephenate dehydratase: Acid_7054.
* Phenylpyruvate <=> L-Phenylalanine. L-Phenylalanine + 2-Oxoglutarate <=> Phenylpyruvate + L-Glutamate (R00694, EC 2.6.1.1, 2.6.1.9). Catalysed by aspartate aminotransferase: Acid_7274; histidinol-phosphate aminotransferase: Acid_2030, Acid_3339, Acid_3854, Acid_3954, Acid_4166, Acid_4459; aspartate aminotransferase: Acid_0058.
* Prephenate <=> 3-(4-Hydroxyphenyl)pyruvate. Prephenate + NAD+ <=> 3-(4-Hydroxyphenyl)pyruvate + CO2 + NADH + H+ (R01728, EC 1.3.1.12). Catalysed by prephenate dehydrogenase: Acid_7884.
* 3-(4-Hydroxyphenyl)pyruvate <=> L-Tyrosine. L-Tyrosine + 2-Oxoglutarate <=> 3-(4-Hydroxyphenyl)pyruvate + L-Glutamate (R00734, EC 2.6.1.1, 2.6.1.9). Catalysed by aspartate aminotransferase: Acid_7274; histidinol-phosphate aminotransferase: Acid_2030, Acid_3339, Acid_3854, Acid_3954, Acid_4166, Acid_4459; aspartate aminotransferase: Acid_0058.
* L-Arogenate => L-Phenylalanine. L-Arogenate <=> L-Phenylalanine + H2O + CO2 (R00691, EC 4.2.1.51). Catalysed by prephenate dehydratase: Acid_7054.
* Shikimate <=> 3-Dehydroshikimate. Shikimate + PQQ <=> 3-Dehydroshikimate + PQQH2 (R02415, EC 1.1.5.8). Catalysed by quinate dehydrogenase (quinone): Acid_1183.
* Shikimate <=> 3-Dehydroshikimate. Shikimate + NAD+ <=> 3-Dehydroshikimate + NADH + H+ (R06847, EC 1.1.1.24). Catalysed by quinate/shikimate dehydrogenase (NAD+): Acid_3092.
* Indoleglycerol phosphate <=> Indole. Indoleglycerol phosphate <=> Indole + D-Glyceraldehyde 3-phosphate (R02340, EC 4.2.1.20). Catalysed by tryptophan synthase alpha chain: Acid_7887; tryptophan synthase beta chain: Acid_7888; tryptophan synthase beta chain: Acid_5748.
* Indole => L-Tryptophan. L-Serine + Indole <=> L-Tryptophan + H2O (R00674, EC 4.2.1.20). Catalysed by tryptophan synthase alpha chain: Acid_7887; tryptophan synthase beta chain: Acid_7888; tryptophan synthase beta chain: Acid_5748.
* L-Phenylalanine => L-Tyrosine. Tetrahydrobiopterin + L-Phenylalanine + Oxygen <=> Dihydrobiopterin + L-Tyrosine + H2O (R01795, EC 1.14.16.1). Catalysed by phenylalanine-4-hydroxylase: Acid_4098.
* Quinate <=> 3-Dehydroquinate. Quinate + NAD+ <=> 3-Dehydroquinate + NADH + H+ (R01872, EC 1.1.1.24). Catalysed by quinate/shikimate dehydrogenase (NAD+): Acid_3092.
* Quinate <=> 3-Dehydroquinate. Quinate + PQQ <=> PQQH2 + 3-Dehydroquinate (R01873, EC 1.1.5.8). Catalysed by quinate dehydrogenase (quinone): Acid_1183.

[Modules complete in this genome]
* Shikimate pathway, phosphoenolpyruvate + erythrose-4P => chorismate (M00022)
* Tryptophan biosynthesis, chorismate => tryptophan (M00023)
